A KEGG organism pathway
Organism: Aotus nancymaae (Ma's night monkey) (Eukaryotes > Animals > Mammals > Primates)
Genes are placed on KEGG's reference pathway by orthology. The organism may not use every step.

[Interactions and regulation (reference wiring, genes placed by orthology)]
Dopamine activates DRD2, DRD1, DRD5 and DRD3/DRD4.
DRD2 indirectly inhibits TH.
DRD5 activates 105725245 [GNAQ] and GNAL/105727565 [GNAS]/105727567 [GNAS].
GNAL/105727565 [GNAS]/105727567 [GNAS] activates ADCY5.
ADCY5 activates 3',5'-Cyclic AMP.
3',5'-Cyclic AMP activates PRKACB group (PRKACB, PRKACG, PRKACA, 105718960 [PKA], 105731947 [PKA]).
PRKACB group activates CREB1 group (CREB1, ATF2, ATF4, CREB3L3, CREB3L1, CREB3, CREB3L2, CREB3L4, CREB5, ATF6B), PPP1R1B, CACNA1C/CACNA1D, GRIN2A/GRIN2B and GRIA1 group (GRIA1, GRIA2, GRIA3, GRIA4) by phosphorylation.
PRKACB group indirectly activates MAPK11 group (MAPK11, MAPK12, MAPK13, MAPK14, MAPK10, MAPK8, MAPK9).
PRKACB group inhibits SCN1A by phosphorylation.
MAPK11 group activates FOS.
PPP1R1B inhibits PPP1CA group (PPP1CA, PPP1CC, PPP1CB, 105724343 [PPP1C]).
PPP1CA group inhibits CACNA1C/CACNA1D, GRIN2A/GRIN2B and GRIA1 group by dephosphorylation.
105725245 [GNAQ] activates PLCB1 group (PLCB1, PLCB4, PLCB2, PLCB3).
PLCB1 group activates D-myo-Inositol 1,4,5-trisphosphate and Diacylglycerol.
D-myo-Inositol 1,4,5-trisphosphate activates ITPR1/ITPR2/ITPR3.
Diacylglycerol activates PRKCA/PRKCB/PRKCG.
PRKCA/PRKCB/PRKCG activates FOS.
DRD1 activates 105725245 [GNAQ] and GNAL/105727565 [GNAS]/105727567 [GNAS].
DRD1 binds CALY/105734015 [CALY].
DRD2 activates SLC6A3.
DRD2 activates GNAI1 group (GNAI1, GNAI2, GNAI3, GNAO1, GNB1, GNB2, GNB5, GNG3, GNG4, GNG5, GNG8, GNG10, GNG11, GNG12, GNG13, GNGT1, GNGT2, 110567674 [GNG5], 105712010 [GNG10]) and the complex of ARRB2/ARRB1 + PPP2CA group (PPP2CA, PPP2CB, PPP2R1A, PPP2R1B, PPP2R2C, PPP2R2A, PPP2R2B, PPP2R2D, PPP2R3A, PPP2R3C, PPP2R3B, PPP2R5D, PPP2R5A, PPP2R5B, PPP2R5E, PPP2R5C, 105733584 [PPP2C], 110567995 [PPP2C], 105710763 [PPP2R3], 135269244 [PPP2R5], 135273394 [PPP2R5], 135273403 [PPP2R5], 135273425 [PPP2R5], 135274218 [PPP2R5]).
GNAI1 group activates KCNJ3 group (KCNJ3, KCNJ6, KCNJ9, KCNJ5) and PLCB1 group.
GNAI1 group inhibits CACNA1A/CACNA1B, SCN1A and ADCY5.
DRD3/DRD4 activates GNAI1 group.
Calcium cation activates CALML3 group (CALML3, CALML5, CALM3, CALML4, CALM1, CALML6, CALM2), PRKCA/PRKCB/PRKCG and CREB1 group.
CALML3 group activates PPP3CC/PPP3CA/PPP3CB and CAMK2B group (CAMK2B, CAMK2A, CAMK2G, CAMK2D, 105726635 [CAMK2]).
PPP3CC/PPP3CA/PPP3CB inhibits PPP1R1B and CACNA1C/CACNA1D by dephosphorylation.
PPP2CA group inhibits AKT3/AKT2/AKT1 by dephosphorylation.
AKT3/AKT2/AKT1 inhibits GSK3A/GSK3B by phosphorylation.
GSK3A/GSK3B indirectly inhibits GRIN2A/GRIN2B and the complex of KIF5B/KIF5C/KIF5A + GRIA1 group.
GSK3A/GSK3B indirectly activates the complex of CLOCK + BMAL1.

[Genes]
MAOA (105714241): amine oxidase [flavin-containing] A [K00274; EC 1.4.3.4]
MAOB (105714277): amine oxidase [flavin-containing] B isoform X1 [K00274; EC 1.4.3.4]
TH (105719891): tyrosine 3-monooxygenase [K00501; EC 1.14.16.2]
COMT (105718485): catechol O-methyltransferase [K00545; EC 2.1.1.6]
DDC (105721740): aromatic-L-amino-acid decarboxylase [K01593; EC 4.1.1.28, 4.1.1.105]
CALML3 (105710857): calmodulin-like protein 3 [K02183]
CALML5 (105710863): calmodulin-like protein 5 [K02183]
CALM3 (105713083): calmodulin-3 [K02183]
CALML4 (105716601): LOW QUALITY PROTEIN: calmodulin-like protein 4 [K02183]
CALM1 (105717755): calmodulin-1 [K02183]
CALML6 (105727773): calmodulin-like protein 6 isoform X1 [K02183]
CALM2 (105731825): calmodulin-2 [K02183]
CLOCK (105709199): circadian locomoter output cycles kaput protein [K02223; EC 2.3.1.48]
BMAL1 (105720242): aryl hydrocarbon receptor nuclear translocator-like protein 1 [K02296]
PRKCA (105718208): protein kinase C alpha type isoform X3 [K02677; EC 2.7.11.13]
GSK3B (105725013): glycogen synthase kinase 3 beta [K03083; EC 2.7.11.26]
PPP2R1A (105723942): serine/threonine-protein phosphatase 2A regulatory subunit A [K03456]
PPP2R1B (105729621): serine/threonine-protein phosphatase 2A regulatory subunit A [K03456]
DRD1 (105726800): dopamine receptor D1 [K04144]
DRD2 (105729718): dopamine receptor D2 [K04145]
DRD3 (105725000): dopamine receptor D3 [K04146]
DRD4 (105719802): dopamine receptor D4 [K04147]
CACNA1A (105720950): voltage-dependent calcium channel P/Q type alpha-1A [K04344]
PRKACB (105710314): cAMP-dependent protein kinase catalytic subunit beta isoform X1 [K04345; EC 2.7.11.11]
PRKACG (105718555): LOW QUALITY PROTEIN: cAMP-dependent protein kinase catalytic subunit gamma [K04345; EC 2.7.11.11]
105718960: protein kinase A [K04345; EC 2.7.11.11]
PRKACA (105720944): cAMP-dependent protein kinase catalytic subunit alpha isoform X1 [K04345; EC 2.7.11.11]
105731947: protein kinase A [K04345; EC 2.7.11.11]
GNG12 (105710373): guanine nucleotide-binding protein G(I)/G(S)/G(O) subunit gamma-12 [K04347]
PPP3CC (105705353): serine/threonine-protein phosphatase 2B catalytic subunit [K04348; EC 3.1.3.16]
PPP3CA (105706267): serine/threonine-protein phosphatase 2B catalytic subunit [K04348; EC 3.1.3.16]
PPP3CB (105722614): serine/threonine-protein phosphatase 2B catalytic subunit [K04348; EC 3.1.3.16]
PPP2R2C (105705203): serine/threonine-protein phosphatase 2A regulatory subunit B [K04354]
PPP2R2A (105705398): serine/threonine-protein phosphatase 2A regulatory subunit B [K04354]
PPP2R2B (105720286): serine/threonine-protein phosphatase 2A regulatory subunit B [K04354]
PPP2R2D (105732895): serine/threonine-protein phosphatase 2A regulatory subunit B [K04354]
ATF4 (105721811): cyclic AMP-dependent transcription factor ATF-4 [K04374]
FOS (105707245): (RefSeq) protein c-Fos [K04379]
PPP2CA (105715699): (RefSeq) serine/threonine-protein phosphatase 2A catalytic subunit alpha isoform isoform X1 [K04382; EC 3.1.3.16]
PPP2CB (105728422): (RefSeq) serine/threonine-protein phosphatase 2A catalytic subunit beta isoform [K04382; EC 3.1.3.16]
105733584: serine/threonine-protein phosphatase 2A catalytic subunit alpha isoform-like [K04382; EC 3.1.3.16]
110567995: serine/threonine-protein phosphatase 2A catalytic subunit beta isoform-like [K04382; EC 3.1.3.16]
ARRB2 (105715149): (RefSeq) beta-arrestin-2 isoform X1 [K04439]
ARRB1 (105729013): (RefSeq) beta-arrestin-1 isoform X1 [K04439]
MAPK10 (105707006): mitogen-activated protein kinase 10 isoform X1 [K04440; EC 2.7.11.24]
MAPK8 (105709180): mitogen-activated protein kinase 8 isoform X1 [K04440; EC 2.7.11.24]
MAPK9 (105716715): mitogen-activated protein kinase 9 isoform X1 [K04440; EC 2.7.11.24]
MAPK11 (105704856): mitogen-activated protein kinase 11 [K04441; EC 2.7.11.24]
MAPK12 (105704869): mitogen-activated protein kinase 12 [K04441; EC 2.7.11.24]
MAPK13 (105723486): mitogen-activated protein kinase 13 isoform X1 [K04441; EC 2.7.11.24]
MAPK14 (105723513): mitogen-activated protein kinase 14 isoform X1 [K04441; EC 2.7.11.24]
ATF2 (105730599): cyclic AMP-dependent transcription factor ATF-2 [K04450]
AKT3 (105711102): RAC serine/threonine-protein kinase [K04456; EC 2.7.11.1]
AKT2 (105723415): RAC serine/threonine-protein kinase [K04456; EC 2.7.11.1]
AKT1 (105730139): RAC serine/threonine-protein kinase [K04456; EC 2.7.11.1]
CAMK2B (105708081): calcium/calmodulin-dependent protein kinase type II subunit beta isoform X1 [K04515; EC 2.7.11.17]
CAMK2A (105716406): calcium/calmodulin-dependent protein kinase type II subunit alpha isoform X2 [K04515; EC 2.7.11.17]
CAMK2G (105722581): calcium/calmodulin-dependent protein kinase type II subunit gamma isoform X1 [K04515; EC 2.7.11.17]
105726635: calcium/calmodulin-dependent protein kinase (CaM kinase) II [K04515; EC 2.7.11.17]
CAMK2D (105731929): calcium/calmodulin-dependent protein kinase type II subunit delta isoform X1 [K04515; EC 2.7.11.17]
GNAO1 (105714057): guanine nucleotide-binding protein G(o) subunit alpha [K04534]
GNB1 (105727783): guanine nucleotide-binding protein G(I)/G(S)/G(T) subunit beta-1 [K04536]
GNB2 (105732582): guanine nucleotide-binding protein G(I)/G(S)/G(T) subunit beta-2 [K04537]
GNB5 (105710008): guanine nucleotide-binding protein subunit beta-5 [K04539]
GNG3 (105718654): guanine nucleotide-binding protein G(I)/G(S)/G(O) subunit gamma-3 [K04540]
GNG4 (105722390): guanine nucleotide-binding protein G(I)/G(S)/G(O) subunit gamma-4 [K04541]
GNG5 (105710285): guanine nucleotide-binding protein G(I)/G(S)/G(O) subunit gamma-5 [K04542]
110567674: guanine nucleotide-binding protein G(I)/G(S)/G(O) subunit gamma-5-like [K04542]
GNG8 (110567822): guanine nucleotide-binding protein G(I)/G(S)/G(O) subunit gamma-8 [K04544]
105712010: guanine nucleotide-binding protein G(I)/G(S)/G(O) subunit gamma-10 [K04545]
GNG10 (110568560): guanine nucleotide-binding protein G(I)/G(S)/G(O) subunit gamma-10 [K04545]
GNG11 (105716208): guanine nucleotide-binding protein G(I)/G(S)/G(O) subunit gamma-11 [K04546]
GNG13 (110569179): guanine nucleotide-binding protein G(I)/G(S)/G(O) subunit gamma-13 [K04547]
GNGT1 (105716209): guanine nucleotide-binding protein G(T) subunit gamma-T1 [K04548]
GNGT2 (105716951): guanine nucleotide-binding protein G(I)/G(S)/G(O) subunit gamma-T2 [K04549]
GNAI1 (105726943): guanine nucleotide-binding protein G(i) subunit alpha [K04630]
GNAI2 (105727720): guanine nucleotide-binding protein G(i) subunit alpha [K04630]
GNAI3 (105727858): guanine nucleotide-binding protein G(i) subunit alpha [K04630]
105727565: guanine nucleotide-binding protein G(s) subunit alpha [K04632]
105727567: guanine nucleotide-binding protein G(s) subunit alpha [K04632]
GNAL (105729374): guanine nucleotide-binding protein G(olf) subunit alpha [K04633]
105725245: guanine nucleotide-binding protein G(q) subunit alpha [K04634]
SCN1A (105708904): voltage-gated sodium channel type I alpha [K04833]
CACNA1B (105712141): voltage-dependent calcium channel N type alpha-1B [K04849]
CACNA1C (105733730): voltage-dependent calcium channel L type alpha-1C [K04850]
CACNA1D (105722924): voltage-dependent calcium channel L type alpha-1D [K04851]
ITPR1 (105730754): inositol 1,4,5-trisphosphate receptor type 1 [K04958]
ITPR2 (105720568): inositol 1,4,5-trisphosphate receptor type 2 isoform X1 [K04959]
ITPR3 (105723551): inositol 1,4,5-trisphosphate receptor type 3 [K04960]
KCNJ3 (105719015): potassium inwardly-rectifying channel subfamily J member 3 [K04997]
KCNJ5 (105729416): potassium inwardly-rectifying channel subfamily J member 5 [K04999]
KCNJ6 (105712467): potassium inwardly-rectifying channel subfamily J member 6 [K05000]
KCNJ9 (105715370): potassium inwardly-rectifying channel subfamily J member 9 [K05002]
SLC6A3 (105732957): (RefSeq) sodium-dependent dopamine transporter [K05036]
GRIA1 (105722087): glutamate receptor 1 [K05197]
GRIA2 (105714537): glutamate receptor 2 [K05198]
GRIA3 (105733158): glutamate receptor 3 [K05199]
GRIA4 (105732388): glutamate receptor 4 [K05200]
GRIN2A (105714343): glutamate receptor ionotropic, NMDA 2A [K05209]
GRIN2B (105713863): glutamate receptor ionotropic, NMDA 2B [K05210]
DRD5 (105727229): dopamine receptor D5 [K05840]
PLCB1 (105719088): 1-phosphatidylinositol 4,5-bisphosphate phosphodiesterase beta-1 isoform X1 [K05858; EC 3.1.4.11]
PLCB4 (105719371): 1-phosphatidylinositol 4,5-bisphosphate phosphodiesterase beta-4 isoform X1 [K05858; EC 3.1.4.11]
PLCB2 (105724146): 1-phosphatidylinositol 4,5-bisphosphate phosphodiesterase beta-2 isoform X1 [K05858; EC 3.1.4.11]
PLCB3 (105724477): 1-phosphatidylinositol 4,5-bisphosphate phosphodiesterase beta-3 isoform X1 [K05858; EC 3.1.4.11]
CREB1 (105712804): cyclic AMP-responsive element-binding protein 1 [K05870]
PPP1CA (105717609): serine/threonine-protein phosphatase PP1-alpha catalytic subunit [K06269; EC 3.1.3.16]
105724343: serine\/threonine-protein phosphatase PP1-gamma catalytic subunit-like [K06269; EC 3.1.3.16]
PPP1CC (105728614): serine/threonine-protein phosphatase PP1-gamma catalytic subunit [K06269; EC 3.1.3.16]
PPP1CB (105733161): serine/threonine-protein phosphatase PP1-beta catalytic subunit [K06269; EC 3.1.3.16]
ADCY5 (105733651): adenylate cyclase type 5 isoform X2 [K08045; EC 4.6.1.1]
SLC18A1 (105705449): (RefSeq) chromaffin granule amine transporter [K08155]
SLC18A2 (105714148): (RefSeq) synaptic vesicular amine transporter [K08155]
GSK3A (105723392): glycogen synthase kinase 3 alpha [K08822; EC 2.7.11.26]
CREB5 (105713960): cyclic AMP-responsive element-binding protein 5 [K09047]
CREB3L3 (105705836): cyclic AMP-responsive element-binding protein 3 [K09048]
CREB3L1 (105717325): cyclic AMP-responsive element-binding protein 3 [K09048]
CREB3 (105724596): cyclic AMP-responsive element-binding protein 3 [K09048]
CREB3L2 (105726304): cyclic AMP-responsive element-binding protein 3 [K09048]
CREB3L4 (105733619): cyclic AMP-responsive element-binding protein 3 [K09048]
ATF6B (105706381): cyclic AMP-dependent transcription factor ATF-6 beta [K09049]
KIF5B (105712558): (RefSeq) kinesin-1 heavy chain [K10396; EC 5.6.1.3]
KIF5C (105720483): (RefSeq) kinesin heavy chain [K10396; EC 5.6.1.3]
KIF5A (105729100): (RefSeq) kinesin heavy chain isoform X1 [K10396; EC 5.6.1.3]
105710763: serine/threonine-protein phosphatase 2A regulatory subunit B'' [K11583]
PPP2R3A (105716497): serine/threonine-protein phosphatase 2A regulatory subunit B'' [K11583]
PPP2R3C (105728514): serine/threonine-protein phosphatase 2A regulatory subunit B'' [K11583]
PPP2R3B (135272549): serine/threonine-protein phosphatase 2A regulatory subunit B'' [K11583]
PPP2R5D (105714644): serine/threonine-protein phosphatase 2A regulatory subunit B' [K11584]
PPP2R5A (105722233): serine/threonine-protein phosphatase 2A regulatory subunit B' [K11584]
PPP2R5B (105724451): serine/threonine-protein phosphatase 2A regulatory subunit B' [K11584]
PPP2R5E (105725193): serine/threonine-protein phosphatase 2A regulatory subunit B' [K11584]
PPP2R5C (105730180): serine/threonine-protein phosphatase 2A regulatory subunit B' [K11584]
135269244: serine/threonine-protein phosphatase 2A regulatory subunit B' [K11584]
135273394: serine/threonine-protein phosphatase 2A regulatory subunit B' [K11584]
135273403: serine/threonine-protein phosphatase 2A regulatory subunit B' [K11584]
135273425: serine/threonine-protein phosphatase 2A regulatory subunit B' [K11584]
135274218: serine/threonine-protein phosphatase 2A regulatory subunit B' [K11584]
CALY (105732184): (RefSeq) neuron-specific vesicular protein calcyon [K15493]
105734015: neuron-specific vesicular protein calcyon-like [K15493]
PPP1R1B (105717024): protein phosphatase 1 regulatory subunit 1B [K15494]
PRKCB (105725611): protein kinase C beta type isoform X1 [K19662; EC 2.7.11.13]
PRKCG (105732524): protein kinase C gamma type isoform X1 [K19663; EC 2.7.11.13]

The pathway described above: Dopaminergic synapse - Aotus nancymaae (Ma's night monkey)
KEGG pathway anan04728
Class: Organismal Systems > Nervous system
